MapMan bin: Protein homeostasis > protein quality control > smallHsp holdase chaperone activities > class-M-II protein
Species: Panicum hallii
Database: MapMan bin assignment (PLAZA 5.0)
Identifier: 19.1.8.9
Parent bin: Protein homeostasis > protein quality control > smallHsp holdase chaperone activities

Genes assigned to this bin (1):
- Pahal.1G077400
